Cationic antimicrobial peptide (CAMP) resistance - Xenorhabdus budapestensis
KEGG pathway xbu01503
Organism: Xenorhabdus budapestensis (Prokaryotes > Bacteria > Enterobacteria > Xenorhabdus)
Genes are placed on KEGG's reference pathway by orthology. The organism may not use every step.
Class: Human Diseases > Drug resistance: antimicrobial

Cationic antimicrobial peptides (CAMPs) play an important role in host defense against microbial infection and are key components of the innate immune response. These are found among all classes of life ranging from prokaryotes to humans. In addition to the natural peptides, thousands of synthetic variants have been produced. CAMPs weaken the integrity of the bacterial inner and outer membranes and subsequently kill bacterial cells. On the other hand, bacteria have developed a number of mechanisms against CAMPs. These resistance mechanisms include decreased affinity to CAMPs by substitution of anionic cell surface constituents with cationic molecules; biosynthesis and crosslinking of cell envelope components; external trapping mechanisms that bind or neutralize the CAMPs by direct secretion of proteins, or the release of CAMPs binding molecules from the host cell surface; membrane efflux pumps; and production of peptidases.

Interactions and regulation (reference wiring, genes placed by orthology)
* Key: -> activation, -| inhibition, => induced expression, =| repressed expression, --- binding, -+- dissociation, ..> indirect effect, -/- lost interaction, ... state change.
* C18G peptide -> phoQ
* phoQ -> phoP
* phoP => arnB; arnC; arnA; HGO23_09005 [arnD]; arnT; HGO23_09015 [arnE]; arnF
* HGO23_16790 [prtC] -| LL-37
* sapA --- sapB
* sapD --- sapB
* sapF --- sapC
* nlpE -> cpxA
* cpxA -> cpxR
* cpxR => amiC/amiB; HGO23_09100 [ldtA_B_C_E]; dsbA; ppiA
* HGO23_13585 [acrA]/HGO23_16030 [acrA] --- HGO23_13590 [acrB]/HGO23_16035 [acrB]
* the complex of HGO23_13585 [acrA]/HGO23_16030 [acrA] + HGO23_13590 [acrB]/HGO23_16035 [acrB] --- tolC/HGO23_10135 [tolC]
* lpxA -> KDO2-lipid A

Genes
* phoQ (HGO23_08445): two-component system sensor histidine kinase PhoQ [K07637; EC 2.7.13.3]
* phoP (HGO23_08450): two-component system response regulator PhoP [K07660]
* arnB (HGO23_08990): UDP-4-amino-4-deoxy-L-arabinose aminotransferase [K07806; EC 2.6.1.87]
* arnC (HGO23_08995): undecaprenyl-phosphate 4-deoxy-4-formamido-L-arabinose transferase [K10012; EC 2.4.2.53]
* arnA (HGO23_09000): bifunctional UDP-4-amino-4-deoxy-L-arabinose formyltransferase/UDP-glucuronic acid oxidase ArnA [K10011; EC 2.1.2.13, 1.1.1.305]
* HGO23_09005: 4-deoxy-4-formamido-L-arabinose-phosphoundecaprenol deformylase [K13014; EC 3.5.1.-]
* arnT (HGO23_09010): lipid IV(A) 4-amino-4-deoxy-L-arabinosyltransferase [K07264; EC 2.4.2.43]
* HGO23_09015: EamA family transporter [K12962]
* arnF (HGO23_09020): 4-amino-4-deoxy-L-arabinose-phosphoundecaprenol flippase subunit ArnF [K12963]
* sapA (HGO23_09290): peptide ABC transporter substrate-binding protein SapA [K19226]
* sapB (HGO23_09285): putrescine ABC transporter permease SapB [K19227]
* sapC (HGO23_09280): peptide ABC transporter permease SapC [K19228]
* sapD (HGO23_09275): peptide ABC transporter ATP-binding protein SapD [K19229]
* sapF (HGO23_09270): peptide ABC transporter ATP-binding protein SapF [K19230]
* HGO23_16790: M10 family metallopeptidase [K01406; EC 3.4.24.40]
* nlpE (HGO23_16550): envelope stress response activation lipoprotein NlpE [K06079]
* cpxA (HGO23_18905): envelope stress sensor histidine kinase CpxA [K07640; EC 2.7.13.3]
* cpxR (HGO23_18900): envelope stress response regulator transcription factor CpxR [K07662]
* amiC (HGO23_16855): N-acetylmuramoyl-L-alanine amidase AmiC [K01448; EC 3.5.1.28]
* amiB (HGO23_17965): N-acetylmuramoyl-L-alanine amidase AmiB [K01448; EC 3.5.1.28]
* HGO23_09100: L,D-transpeptidase family protein [K19236]
* dsbA (HGO23_01340): thiol:disulfide interchange protein DsbA [K03673; EC 1.8.4.15]
* ppiA (HGO23_01355): peptidylprolyl isomerase A [K03767; EC 5.2.1.8]
* HGO23_13585: efflux RND transporter periplasmic adaptor subunit [K03585]
* HGO23_16030: efflux RND transporter periplasmic adaptor subunit [K03585]
* HGO23_13590: efflux RND transporter permease subunit [K18138]
* HGO23_16035: efflux RND transporter permease subunit [K18138]
* HGO23_10135: TolC family protein [K12340]
* tolC (HGO23_17045): outer membrane channel protein TolC [K12340]
* lpxA (HGO23_16620): acyl-ACP--UDP-N-acetylglucosamine O-acyltransferase [K00677; EC 2.3.1.129]
